Organism: Rhinolophus ferrumequinum. Proteins placed by automatic annotation (unreviewed entries).

Sub-pathway: alpha-D-mannose 1-phosphate from D-fructose 6-phosphate
Step 1 of 2: mannose-6-phosphate isomerase (EC 5.3.1.8). Genes: MPI (A0A671FJD8)
  D-mannose 6-phosphate = D-fructose 6-phosphate [RHEA:12356]
Step 2 of 2: phosphomannomutase (EC 5.4.2.8). Genes: PMM1 (A0A671FL52), PMM2 (A0A671G1X8)
  alpha-D-mannose 1-phosphate = D-mannose 6-phosphate [RHEA:11140]

Sub-pathway: GDP-alpha-D-mannose from alpha-D-mannose 1-phosphate (GTP route)
Step 1 of 1: mannose-1-phosphate guanylyltransferase (EC 2.7.7.13). Genes: GMPPB (A0A671E3T0)
  alpha-D-mannose 1-phosphate + GTP + H(+) = GDP-alpha-D-mannose + diphosphate [RHEA:15229]

Pathway: GDP-alpha-D-mannose biosynthesis (nucleotide-sugar biosynthesis) in Rhinolophus ferrumequinum.
